L-phenylalanine biosynthesis in Bacillus cytotoxicus NVH 391-98

Class: Amino-acid biosynthesis. Proteins placed by automatic annotation (unreviewed entries).

Sub-pathway: phenylpyruvate from prephenate
Step 1 of 1: prephenate dehydratase (EC 4.2.1.51). Genes: pheA (Bcer98_3149, A7GTB4)
  prephenate + H(+) = 3-phenylpyruvate + CO2 + H2O [RHEA:21648]
